# Pyruvate metabolism - Polycladomyces abyssicola
KEGG pathway pabs00620
Organism: Polycladomyces abyssicola (Prokaryotes > Bacteria > Bacilli > Polycladomyces)
Genes are placed on KEGG's reference pathway by orthology. The organism may not use every step.
Class: Metabolism > Carbohydrate metabolism

## Pyruvate oxidation, pyruvate => acetyl-CoA (module M00307, complete in this genome)
(1) Pyruvate + Thiamin diphosphate => 2-(alpha-Hydroxyethyl)thiamine diphosphate. Pyruvate + Thiamin diphosphate <=> 2-(alpha-Hydroxyethyl)thiamine diphosphate + CO2 (R00014, EC 1.2.4.1). Catalysed by pyruvate dehydrogenase E1 component subunit alpha: pdhA (JIR001_04590); pyruvate dehydrogenase E1 component subunit beta: pdhB (JIR001_04600).
(2) 2-(alpha-Hydroxyethyl)thiamine diphosphate + Enzyme N6-(lipoyl)lysine <=> [Dihydrolipoyllysine-residue acetyltransferase] S-acetyldihydrolipoyllysine + Thiamin diphosphate (R03270, EC 1.2.4.1). Catalysed by pyruvate dehydrogenase E1 component subunit alpha: pdhA; pyruvate dehydrogenase E1 component subunit beta: pdhB.
(3) [Dihydrolipoyllysine-residue acetyltransferase] S-acetyldihydrolipoyllysine <=> Acetyl-CoA + Enzyme N6-(dihydrolipoyl)lysine. Acetyl-CoA + Enzyme N6-(dihydrolipoyl)lysine <=> CoA + [Dihydrolipoyllysine-residue acetyltransferase] S-acetyldihydrolipoyllysine (R02569, EC 2.3.1.12). Catalysed by pyruvate dehydrogenase E2 component (dihydrolipoyllysine-residue acetyltransferase): pdhC (JIR001_04610), JIR001_05350.
  Alternative to steps 1-3: Pyruvate => Acetyl-CoA. Pyruvate + CoA + NAD+ <=> Acetyl-CoA + CO2 + NADH + H+ (R00209, EC 1.2.1.104). Catalysed by pyruvate dehydrogenase E1 component subunit alpha: pdhA; pyruvate dehydrogenase E1 component subunit beta: pdhB; dihydrolipoyl dehydrogenase: bfmBC (JIR001_14040), JIR001_04620; pyruvate dehydrogenase E2 component (dihydrolipoyllysine-residue acetyltransferase): pdhC, JIR001_05350. Alternatively: 2 Reduced ferredoxin + Acetyl-CoA + CO2 + 2 H+ <=> 2 Oxidized ferredoxin + Pyruvate + CoA (R01196, EC 1.2.7.11). Catalysed by 2-oxoglutarate/2-oxoacid ferredoxin oxidoreductase subunit alpha: porA (JIR001_17860), JIR001_20880; 2-oxoglutarate/2-oxoacid ferredoxin oxidoreductase subunit beta: JIR001_17850, JIR001_20870.
(4) Enzyme N6-(dihydrolipoyl)lysine <=> Enzyme N6-(lipoyl)lysine. Enzyme N6-(dihydrolipoyl)lysine + NAD+ <=> Enzyme N6-(lipoyl)lysine + NADH + H+ (R07618, EC 1.8.1.4). Catalysed by dihydrolipoyl dehydrogenase: bfmBC, JIR001_04620.

## CAM (Crassulacean acid metabolism), dark (module M00168, complete in this genome)
(1) Phosphoenolpyruvate + CO2 => Oxaloacetate. Orthophosphate + Oxaloacetate <=> H2O + Phosphoenolpyruvate + CO2 (R00345, EC 4.1.1.31). Catalysed by phosphoenolpyruvate carboxylase: ppc (JIR001_02230).
(2) Oxaloacetate <=> (S)-Malate. (S)-Malate + NAD+ <=> Oxaloacetate + NADH + H+ (R00342, EC 1.1.1.37). Catalysed by malate dehydrogenase: mdh (JIR001_08440).

## Further reactions
  Pyruvate <=> Phosphoenolpyruvate. ATP + Pyruvate + Orthophosphate <=> AMP + Phosphoenolpyruvate + Diphosphate (R00206, EC 2.7.9.1). Catalysed by pyruvate, orthophosphate dikinase: JIR001_21880.
  Acetyl phosphate <=> Acetate. ATP + Acetate <=> ADP + Acetyl phosphate (R00315, EC 2.7.2.1). Catalysed by acetate kinase: ackA (JIR001_16300).
  Phosphoenolpyruvate => Pyruvate. ATP + Pyruvate <=> ADP + Phosphoenolpyruvate (R00200, EC 2.7.1.40). Catalysed by pyruvate kinase: pyk (JIR001_08380).
  Pyruvate => Acetyl phosphate. Pyruvate + Orthophosphate + Oxygen <=> Acetyl phosphate + Hydrogen peroxide + CO2 (R00207, EC 1.2.3.3). Catalysed by pyruvate oxidase: JIR001_16450, JIR001_04290.
  Acetate <=> Acetyl adenylate. ATP + Acetate <=> Diphosphate + Acetyl adenylate (R00316, EC 6.2.1.1). Catalysed by acetyl-CoA synthetase: JIR001_18820, acsA_1 (JIR001_23830), acsA_2 (JIR001_24590), JIR001_05250.
  Acetyl adenylate <=> Acetyl-CoA. Acetyl adenylate + CoA <=> AMP + Acetyl-CoA (R00236, EC 6.2.1.1). Catalysed by acetyl-CoA synthetase: JIR001_18820, acsA_1, acsA_2, JIR001_05250.
  Acetyl-CoA => Acetoacetyl-CoA. 2 Acetyl-CoA <=> CoA + Acetoacetyl-CoA (R00238, EC 2.3.1.9). Catalysed by acetyl-CoA C-acetyltransferase: mmgA (JIR001_30850).
  Acetyl-CoA => (S)-Malate. (S)-Malate + CoA <=> Acetyl-CoA + H2O + Glyoxylate (R00472, EC 2.3.3.9). Catalysed by malate synthase: JIR001_13170, JIR001_04900.
  (S)-Malate <=> Pyruvate. (S)-Malate + NAD+ <=> Pyruvate + CO2 + NADH + H+ (R00214, EC 1.1.1.38). Catalysed by malate dehydrogenase (oxaloacetate-decarboxylating): yqkJ (JIR001_30190), ytsJ (JIR001_08320).
  Acetyl-CoA => Malonyl-CoA. ATP + Acetyl-CoA + HCO3- <=> ADP + Orthophosphate + Malonyl-CoA (R00742, EC 6.4.1.2). Catalysed by acetyl-CoA carboxylase, biotin carboxylase subunit: accC1 (JIR001_13710), accC2 (JIR001_20520); acetyl-CoA carboxylase carboxyl transferase subunit alpha: accA (JIR001_08360); acetyl-CoA carboxylase carboxyl transferase subunit beta: accD (JIR001_08350); acetyl-CoA carboxylase biotin carboxyl carrier protein: JIR001_12220, JIR001_13700, accB (JIR001_20510).
  Acetyl-CoA => alpha-Isopropylmalate. alpha-Isopropylmalate + CoA <=> Acetyl-CoA + 3-Methyl-2-oxobutanoic acid + H2O (R01213, EC 2.3.3.13). Catalysed by 2-isopropylmalate synthase: leuA (JIR001_09050).
  Oxaloacetate <=> Phosphoenolpyruvate. ATP + Oxaloacetate <=> ADP + Phosphoenolpyruvate + CO2 (R00341, EC 4.1.1.49). Catalysed by phosphoenolpyruvate carboxykinase (ATP): pckA1 (JIR001_04520).
  Phosphoenolpyruvate => Pyruvate. Nucleoside triphosphate + Pyruvate <=> NDP + Phosphoenolpyruvate (R02320, EC 2.7.1.40). Catalysed by pyruvate kinase: pyk.
  (S)-Malate <=> Fumarate. (S)-Malate <=> Fumarate + H2O (R01082, EC 4.2.1.2). Catalysed by fumarate hydratase, class I: fumA (JIR001_09610).
  (S)-Lactate <=> Pyruvate. (S)-Lactate + NAD+ <=> Pyruvate + NADH + H+ (R00703, EC 1.1.1.27). Catalysed by L-lactate dehydrogenase: ldh1 (JIR001_25460).
  Acetaldehyde <=> Acetate. Acetaldehyde + NADP+ + H2O <=> Acetate + NADPH + H+ (R00711, EC 1.2.1.-). Catalysed by aldehyde dehydrogenase: aldA (JIR001_05540).
  Ethanol <=> Acetaldehyde. Ethanol + NAD+ <=> Acetaldehyde + NADH + H+ (R00754, EC 1.1.1.1). Catalysed by alcohol dehydrogenase, propanol-preferring: JIR001_25270, JIR001_26830.
  (R)-S-Lactoylglutathione => (R)-Lactate. (R)-S-Lactoylglutathione + H2O <=> Glutathione + (R)-Lactate (R01736, EC 3.1.2.6). Catalysed by hydroxyacylglutathione hydrolase: JIR001_20700, JIR001_05370.
  Methylglyoxal <=> (S)-Lactaldehyde. (S)-Lactaldehyde + NADP+ <=> Methylglyoxal + NADPH + H+ (R02260, EC 1.1.1.283). Catalysed by methylglyoxal/glyoxal reductase: ytbE (JIR001_28530), JIR001_08980.
  (R)-S-Lactoylglutathione <=> Methylglyoxal. (R)-S-Lactoylglutathione <=> Glutathione + Methylglyoxal (R02530, EC 4.4.1.5). Catalysed by lactoylglutathione lyase: JIR001_31440, yetH (JIR001_05780), JIR001_09350.

## Compounds on the reference map, across all species
Pyruvate; Acetyl-CoA; Acetate; Oxaloacetate; Succinate; Formate; Thiamin diphosphate; Phosphoenolpyruvate; Malonyl-CoA; Acetaldehyde; Fumarate; (S)-Malate; (S)-Lactate; Acetyl phosphate; (R)-Lactate; Acetoacetyl-CoA; (S)-Lactaldehyde; Ethanol; Methylglyoxal; (R)-Lactaldehyde; (R)-2-Hydroxybutane-1,2,4-tricarboxylate; (R)-2-Ethylmalate; alpha-Isopropylmalate; Acetylenedicarboxylate; (R)-S-Lactoylglutathione; 2-Hydroxyethylenedicarboxylate; 2-(alpha-Hydroxyethyl)thiamine diphosphate; Acetyl adenylate; 2-Propylmalate; Enzyme N6-(lipoyl)lysine; Enzyme N6-(dihydrolipoyl)lysine; [Dihydrolipoyllysine-residue acetyltransferase] S-acetyldihydrolipoyllysine

## Modules complete in this genome
  CAM (Crassulacean acid metabolism), dark (M00168)
  Pyruvate oxidation, pyruvate => acetyl-CoA (M00307)

## Related pathways
  Glycolysis / Gluconeogenesis; Citrate cycle (TCA cycle); Fatty acid biosynthesis; Alanine, aspartate and glutamate metabolism; Glycine, serine and threonine metabolism; Valine, leucine and isoleucine biosynthesis; Lysine biosynthesis; Glyoxylate and dicarboxylate metabolism; Propanoate metabolism; Butanoate metabolism; Nicotinate and nicotinamide metabolism
